Transport, Inner Membrane in Paracoccus zeaxanthinifaciens ATCC 21588
Subsystem of EMBL GEMs Paracoccus zeaxanthinifaciens ATCC 21588, a genome-scale metabolic model of Paracoccus zeaxanthinifaciens ATCC 21588. It holds 132 reactions and 90 genes.
The model file names no subsystems; reactions are grouped by the subsystem or pathway that their identifiers have in BiGG, VMH, KEGG or MetaCyc, so a group may be only a fragment of its pathway.

reaction | equation | compartment | EC | gene rule | PMID
2-Acyl-sn-glycero-3-phosphatidate (n-C14:0) transporter via facilitated diffusion (periplasm) | 2-tetradecanoyl-sn-glycerol 3-phosphate [periplasm] → 2-tetradecanoyl-sn-glycerol 3-phosphate [cytosol] | several | - | - | -
2-Acyl-sn-glycero-3-phosphatidate (n-C14:1) transporter via facilitated diffusion (periplasm) | 2-tetradec-7-enoyl-sn-glycerol 3-phosphate [periplasm] → 2-tetradec-7-enoyl-sn-glycerol 3-phosphate [cytosol] | several | - | - | -
2-Acyl-sn-glycero-3-phosphatidate (n-C18:0) transporter via facilitated diffusion (periplasm) | 2-octadecanoyl-sn-glycerol 3-phosphate [periplasm] → 2-octadecanoyl-sn-glycerol 3-phosphate [cytosol] | several | - | - | -
2-Acyl-sn-glycero-3-phosphoethanolamine (n-C14:1) transporter via facilitated diffusion (periplasm) | 2-Acyl-sn-glycero-3-phosphoethanolamine (n-C14:1) [periplasm] → 2-Acyl-sn-glycero-3-phosphoethanolamine (n-C14:1) [cytosol] | several | - | - | -
2-Acyl-sn-glycero-3-phosphoethanolamine (n-C16:0) transporter via facilitated diffusion (periplasm) | 2-Acyl-sn-glycero-3-phosphoethanolamine (n-C16:0) [periplasm] → 2-Acyl-sn-glycero-3-phosphoethanolamine (n-C16:0) [cytosol] | several | - | - | -
2-Acyl-sn-glycero-3-phosphoethanolamine (n-C16:1) transporter via facilitated diffusion (periplasm) | 2-Acyl-sn-glycero-3-phosphoethanolamine (n-C16:1) [periplasm] → 2-Acyl-sn-glycero-3-phosphoethanolamine (n-C16:1) [cytosol] | several | - | - | -
3OXOADPt LPAREN pp RPAREN | H+ [periplasm] + 3-Oxoadipate [periplasm] ⇌ H+ [cytosol] + 3-Oxoadipate [cytosol] | several | - | - | -
4 hydroxyphenylacetate transport in via proton symport periplasm | H+ [periplasm] + 4-Hydroxyphenylacetate [periplasm] → H+ [cytosol] + 4-Hydroxyphenylacetate [cytosol] | several | - | WP_051142287.1 | -
Acetoacetate transport via proton symport  (periplasm) | Acetoacetate [periplasm] + H+ [periplasm] ⇌ Acetoacetate [cytosol] + H+ [cytosol] | several | - | WP_022705849.1 | -
Acetate reversible transport via proton symport (periplasm) | Acetate [periplasm] + H+ [periplasm] ⇌ Acetate [cytosol] + H+ [cytosol] | several | - | WP_022707337.1 | -
Na+/Acetate symport (periplasm) | Acetate [periplasm] + Sodium [periplasm] ⇌ Acetate [cytosol] + Sodium [cytosol] | several | - | WP_022707337.1 | -
Adenine transport via proton symport (reversible) (periplasm) | Adenine [periplasm] + H+ [periplasm] ⇌ Adenine [cytosol] + H+ [cytosol] | several | - | WP_022706807.1 | -
L-alanine transport via ABC system (periplasm) | ATP [cytosol] + H2O [cytosol] + L-Alanine [periplasm] → ADP [cytosol] + L-Alanine [cytosol] + H+ [cytosol] + Phosphate [cytosol] | several | - | WP_022706716.1 and WP_022706717.1 and WP_022706718.1 and WP_022706719.1 and WP_022706720.1 | -
D-alanyl-D-alanine (DalaDala) transport via ABC system (periplasm) | ATP [cytosol] + H2O [cytosol] + D-Alanyl-D-alanine [periplasm] → ADP [cytosol] + D-Alanyl-D-alanine [cytosol] + H+ [cytosol] + Phosphate [cytosol] | several | - | (WP_022706791.1 and WP_022708317.1 and WP_022708332.1 and WP_028725719.1 and WP_051142317.1) or (WP_022707480.1 and WP_022708317.1 and WP_022708332.1 and WP_028725719.1 and WP_028725999.1) or (WP_022708317.1 and WP_022708332.1 and WP_028725719.1 and WP_028725823.1 and WP_051142317.1) or (WP_022708331.1 and WP_022708332.1 and WP_028725717.1 and WP_028725719.1 and WP_051142317.1) | -
L-alanine transport in via sodium symport (periplasm) | L-Alanine [periplasm] + Sodium [periplasm] → L-Alanine [cytosol] + Sodium [cytosol] | several | - | WP_022706630.1 | -
Arsenite transporter via sodium antiport (periplasm) | Arsenite [cytosol] + Sodium [periplasm] → Sodium [cytosol] + Arsenite [periplasm] | several | - | WP_028725886.1 | -
L-aspartate transport via ABC system (periplasm) | ATP [cytosol] + H2O [cytosol] + L-Aspartate [periplasm] → ADP [cytosol] + L-Aspartate [cytosol] + H+ [cytosol] + Phosphate [cytosol] | several | 3.6.3.21 | WP_022708243.1 and WP_022708244.1 and WP_022708245.1 and WP_022708246.1 | -
L-aspartate transport in via proton symport (periplasm) | L-Aspartate [periplasm] + H+ [periplasm] → L-Aspartate [cytosol] + H+ [cytosol] | several | - | WP_084686394.1 | -
Butanesulfonate transport via ABC system (periplasm) | ATP [cytosol] + H2O [cytosol] + Butanesulfonate [periplasm] → ADP [cytosol] + Butanesulfonate [cytosol] + H+ [cytosol] + Phosphate [cytosol] | several | - | WP_022706115.1 and WP_022706116.1 and WP_022706117.1 | -
Butyrate transport via proton symport, reversible (periplasm) | Butyrate (n-C4:0) [periplasm] + H+ [periplasm] ⇌ Butyrate (n-C4:0) [cytosol] + H+ [cytosol] | several | - | WP_022705849.1 or WP_022707337.1 | -
Butyrate transport via sodium symport (periplasm) | Butyrate (n-C4:0) [periplasm] + Sodium [periplasm] → Butyrate (n-C4:0) [cytosol] + Sodium [cytosol] | several | - | WP_022707337.1 | -
Benzoate transport in via proton symport (periplasm) | H+ [periplasm] + Benzoate [periplasm] → H+ [cytosol] + Benzoate [cytosol] | several | - | WP_022707887.1 | -
L-Cysteinylglycine (Cys-Gly) transport via ABC system (periplasm) | ATP [cytosol] + H2O [cytosol] + Cys-Gly [periplasm] → ADP [cytosol] + Cys-Gly [cytosol] + H+ [cytosol] + Phosphate [cytosol] | several | - | (WP_022706791.1 and WP_022708317.1 and WP_022708332.1 and WP_028725719.1 and WP_051142317.1) or (WP_022707480.1 and WP_022708317.1 and WP_022708332.1 and WP_028725719.1 and WP_028725999.1) or (WP_022708317.1 and WP_022708332.1 and WP_028725719.1 and WP_028725823.1 and WP_051142317.1) | -
Choline transport via ABC system (periplasm) | ATP [cytosol] + H2O [cytosol] + Choline [periplasm] → ADP [cytosol] + Choline [cytosol] + H+ [cytosol] + Phosphate [cytosol] | several | - | WP_022707038.1 and WP_022707039.1 and WP_022707040.1 and WP_022707041.1 | -
Choline transport via proton symport (periplasm) | Choline [periplasm] + H+ [periplasm] → Choline [cytosol] + H+ [cytosol] | several | - | WP_022707465.1 or WP_022707526.1 | -
CO2 transporter via diffusion (periplasm) | CO2 [periplasm] ⇌ CO2 [cytosol] | several | - | none (spontaneous) | -
Coprogen transport via ABC system (periplasm) | ATP [cytosol] + H2O [cytosol] + Coprogen [periplasm] → ADP [cytosol] + Coprogen [cytosol] + H+ [cytosol] + Phosphate [cytosol] | several | - | - | -
D-alanine transport in via proton symport (periplasm) | D-Alanine [periplasm] + H+ [periplasm] → D-Alanine [cytosol] + H+ [cytosol] | several | - | - | -
D-arabinose transport via proton antiport (periplasm) | H+ [periplasm] + D Arabinose [cytosol] → H+ [cytosol] + D Arabinose [periplasm] | several | - | WP_022706076.1 or WP_022706182.1 | -
1-deoxy-d-xyluose transport | H+ [periplasm] + 1-deoxy-D-xylulose [periplasm] → 1-deoxy-D-xylulose [cytosol] + H+ [cytosol] | several | - | - | -
Ethanesulfonate transport via ABC system (periplasm) | ATP [cytosol] + H2O [cytosol] + Ethanesulfonate [periplasm] → ADP [cytosol] + Ethanesulfonate [cytosol] + H+ [cytosol] + Phosphate [cytosol] | several | - | - | -
Ethanol reversible transport via diffusion (periplasm) | Ethanol [periplasm] ⇌ Ethanol [cytosol] | several | - | none (spontaneous) | -
Iron (II) transport via ABC system (GTP) (periplasm) | GTP [cytosol] + H2O [cytosol] + Fe2+ [periplasm] → Fe2+ [cytosol] + GDP [cytosol] + H+ [cytosol] + Phosphate [cytosol] | several | - | WP_022705859.1 | -
Iron (III) transport via ABC system (GTP) (periplasm) | GTP [cytosol] + H2O [cytosol] + Fe3+ [periplasm] → Fe3+ [cytosol] + GDP [cytosol] + H+ [cytosol] + Phosphate [cytosol] | several | - | WP_022705859.1 | -
Formamide transport | Formamide [cytosol] ⇌ Formamide [periplasm] | several | - | - | -
L-fucose transport via proton symport (periplasm) | L-Fucose [periplasm] + H+ [periplasm] ⇌ L-Fucose [cytosol] + H+ [cytosol] | several | - | WP_084686525.1 | -
Sn-glycerol-3-phosphocholine transport via ABC system (periplasm) | ATP [cytosol] + H2O [cytosol] + Sn-Glycero-3-phosphocholine [periplasm] → ADP [cytosol] + Sn-Glycero-3-phosphocholine [cytosol] + H+ [cytosol] + Phosphate [cytosol] | several | - | (WP_022706213.1 and WP_022706552.1 and WP_022706553.1 and WP_022706554.1) or (WP_022706246.1 and WP_022706552.1 and WP_022706553.1 and WP_022706554.1) or (WP_022706552.1 and WP_022706553.1 and WP_022706554.1 and WP_022706555.1) | -
Sn-glycerol-3-phosphoethanolamine transport via ABC system (periplasm) | ATP [cytosol] + H2O [cytosol] + Sn-Glycero-3-phosphoethanolamine [periplasm] → ADP [cytosol] + Sn-Glycero-3-phosphoethanolamine [cytosol] + H+ [cytosol] + Phosphate [cytosol] | several | - | (WP_022706213.1 and WP_022706552.1 and WP_022706553.1 and WP_022706554.1) or (WP_022706246.1 and WP_022706552.1 and WP_022706553.1 and WP_022706554.1) or (WP_022706552.1 and WP_022706553.1 and WP_022706554.1 and WP_022706555.1) | -
Sn-glycerol-3-phosphoglycerol transport via ABC system (periplasm) | ATP [cytosol] + H2O [cytosol] + Glycerophosphoglycerol [periplasm] → ADP [cytosol] + Glycerophosphoglycerol [cytosol] + H+ [cytosol] + Phosphate [cytosol] | several | - | (WP_022706213.1 and WP_022706552.1 and WP_022706553.1 and WP_022706554.1) or (WP_022706246.1 and WP_022706552.1 and WP_022706553.1 and WP_022706554.1) or (WP_022706552.1 and WP_022706553.1 and WP_022706554.1 and WP_022706555.1) | -
D-galacturonate transport via proton symport, reversible (periplasm) | D-Galacturonate [periplasm] + H+ [periplasm] ⇌ D-Galacturonate [cytosol] + H+ [cytosol] | several | - | WP_028725471.1 | -
D-glucose transport via ABC system (periplasm) | ATP [cytosol] + H2O [cytosol] + D-Glucose [periplasm] → ADP [cytosol] + D-Glucose [cytosol] + H+ [cytosol] + Phosphate [cytosol] | several | 3.6.3.17 | WP_022708083.1 and WP_022708084.1 and WP_022708085.1 and WP_022708086.1 | -
D-gluconate transport via proton symport, reversible (periplasm) | D-Gluconate [periplasm] + H+ [periplasm] ⇌ D-Gluconate [cytosol] + H+ [cytosol] | several | - | WP_028725507.1 | -
D-glucuronate transport via proton symport, reversible (periplasm) | D-Glucuronate [periplasm] + H+ [periplasm] ⇌ D-Glucuronate [cytosol] + H+ [cytosol] | several | - | WP_028725471.1 | -
L-glutamine transport via ABC system (periplasm) | ATP [cytosol] + H2O [cytosol] + L-Glutamine [periplasm] → ADP [cytosol] + L-Glutamine [cytosol] + H+ [cytosol] + Phosphate [cytosol] | several | 3.6.3.21 | WP_022706716.1 and WP_022706717.1 and WP_022706718.1 and WP_022706719.1 and WP_022706720.1 | -
L-glutamate transport via ABC system (periplasm) | ATP [cytosol] + H2O [cytosol] + L-Glutamate [periplasm] → ADP [cytosol] + L-Glutamate [cytosol] + H+ [cytosol] + Phosphate [cytosol] | several | 3.6.3.21 | WP_022708243.1 and WP_022708244.1 and WP_022708245.1 and WP_022708246.1 | -
L-glutamate transport via proton symport, reversible (periplasm) | L-Glutamate [periplasm] + H+ [periplasm] ⇌ L-Glutamate [cytosol] + H+ [cytosol] | several | - | WP_084686394.1 | -
Glycine betaine transport via ABC system (periplasm) | ATP [cytosol] + H2O [cytosol] + Glycine betaine [periplasm] → ADP [cytosol] + Glycine betaine [cytosol] + H+ [cytosol] + Phosphate [cytosol] | several | - | (WP_022707040.1 and WP_022707041.1) or (WP_022706765.1 and WP_022706766.1 and WP_022706767.1) or (WP_022707038.1 and WP_022707039.1 and WP_022707040.1 and WP_022707041.1) | -
Sn-Glycerol 2-phosphate transport via ABC system (periplasm) | ATP [cytosol] + H2O [cytosol] + Glycerol 2-phosphate [periplasm] → ADP [cytosol] + Glycerol 2-phosphate [cytosol] + H+ [cytosol] + Phosphate [cytosol] | several | - | (WP_022706213.1 and WP_022706552.1 and WP_022706553.1 and WP_022706554.1) or (WP_022706246.1 and WP_022706552.1 and WP_022706553.1 and WP_022706554.1) or (WP_022706552.1 and WP_022706553.1 and WP_022706554.1 and WP_022706555.1) | -
Sn-Glycerol 3-phosphate transport via ABC system (periplasm) | ATP [cytosol] + H2O [cytosol] + Glycerol 3-phosphate [periplasm] → ADP [cytosol] + Glycerol 3-phosphate [cytosol] + H+ [cytosol] + Phosphate [cytosol] | several | 3.6.3.20 | (WP_022706213.1 and WP_022706552.1 and WP_022706553.1 and WP_022706554.1) or (WP_022706246.1 and WP_022706552.1 and WP_022706553.1 and WP_022706554.1) or (WP_022706552.1 and WP_022706553.1 and WP_022706554.1 and WP_022706555.1) | -
Glycolate transport via proton symport, reversible (periplasm) | Glycolate [periplasm] + H+ [periplasm] ⇌ Glycolate [cytosol] + H+ [cytosol] | several | - | WP_022707844.1 | -
Glycerol transport via channel (periplasm) | Glycerol [cytosol] ⇌ Glycerol [periplasm] | several | - | none (spontaneous) | -
Glycine transport in via sodium symport (periplasm) | Glycine [periplasm] + Sodium [periplasm] → Glycine [cytosol] + Sodium [cytosol] | several | - | WP_022706630.1 | -
H2O transport via diffusion (periplasm) | H2O [periplasm] ⇌ H2O [cytosol] | several | - | none (spontaneous) | -
H2s transport (periplasm) | Hydrogen sulfide [cytosol] → Hydrogen sulfide [periplasm] | several | - | none (spontaneous) | -
3-hydroxycinnamic acid transport via proton symport, reversible (periplasm) | 3-hydroxycinnamic acid [periplasm] + H+ [periplasm] ⇌ 3-hydroxycinnamic acid [cytosol] + H+ [cytosol] | several | - | WP_022707887.1 | -
Hexanoate transport via proton symport, reversible (periplasm) | H+ [periplasm] + Hexanoate (n-C6:0) [periplasm] ⇌ H+ [cytosol] + Hexanoate (n-C6:0) [cytosol] | several | - | WP_022705849.1 | -
L-histidine transport via ABC system (periplasm) | ATP [cytosol] + H2O [cytosol] + L-Histidine [periplasm] → ADP [cytosol] + H+ [cytosol] + L-Histidine [cytosol] + Phosphate [cytosol] | several | 3.6.3.21 | (WP_022706198.1 and WP_022706199.1 and WP_022706582.1 and WP_022706583.1) or (WP_022706198.1 and WP_022706199.1 and WP_022706582.1 and WP_084686405.1) or (WP_022708243.1 and WP_022708244.1 and WP_022708245.1 and WP_022708246.1) or (WP_022706716.1 and WP_022706717.1 and WP_022706718.1 and WP_022706719.1 and WP_022706720.1) | -
L-isoleucine transport via ABC system (periplasm) | ATP [cytosol] + H2O [cytosol] + L-Isoleucine [periplasm] → ADP [cytosol] + H+ [cytosol] + L-Isoleucine [cytosol] + Phosphate [cytosol] | several | - | WP_022708243.1 and WP_022708244.1 and WP_022708245.1 and WP_022708246.1 | -
Isethionate transport via ABC system (periplasm) | ATP [cytosol] + H2O [cytosol] + Isethionic acid [periplasm] → ADP [cytosol] + H+ [cytosol] + Isethionic acid [cytosol] + Phosphate [cytosol] | several | - | WP_022706115.1 and WP_022706116.1 and WP_022706117.1 | -
KDO(2)-lipid IV A transport via ABC system (periplasm) | ATP [cytosol] + H2O [cytosol] + KDO(2)-lipid IV(A) [cytosol] → ADP [cytosol] + H+ [cytosol] + Phosphate [cytosol] + KDO(2)-lipid IV(A) [periplasm] | several | - | WP_022705775.1 or WP_022706948.1 | -
L-leucine transport via ABC system (periplasm) | ATP [cytosol] + H2O [cytosol] + L-Leucine [periplasm] → ADP [cytosol] + H+ [cytosol] + L-Leucine [cytosol] + Phosphate [cytosol] | several | - | (WP_022708243.1 and WP_022708244.1 and WP_022708245.1 and WP_022708246.1) or (WP_022706716.1 and WP_022706717.1 and WP_022706718.1 and WP_022706719.1 and WP_022706720.1) | -
Methanol reversible transport via diffusion (periplasm) | Methanol [periplasm] ⇌ Methanol [cytosol] | several | - | none (spontaneous) | -
L-methionine transport via ABC system (periplasm) | ATP [cytosol] + H2O [cytosol] + L-Methionine [periplasm] → ADP [cytosol] + H+ [cytosol] + L-Methionine [cytosol] + Phosphate [cytosol] | several | - | (WP_022706841.1 and WP_022706842.1) or (WP_022706840.1 and WP_022706841.1 and WP_022706842.1) or (WP_022708243.1 and WP_022708244.1 and WP_022708245.1 and WP_022708246.1) | -
Methanesulfonate transport via ABC system (periplasm) | ATP [cytosol] + H2O [cytosol] + Methanesulfonate [periplasm] → ADP [cytosol] + H+ [cytosol] + Methanesulfonate [cytosol] + Phosphate [cytosol] | several | - | - | -
Nitrate transport in via proton symport (periplasm) | H+ [periplasm] + Nitrate [periplasm] → H+ [cytosol] + Nitrate [cytosol] | several | - | WP_040595822.1 | -
Ornithine transport via ABC system (periplasm) | ATP [cytosol] + H2O [cytosol] + Ornithine [periplasm] → ADP [cytosol] + H+ [cytosol] + Ornithine [cytosol] + Phosphate [cytosol] | several | 3.6.3.21 | (WP_022706198.1 and WP_022706199.1 and WP_022706582.1 and WP_022706583.1) or (WP_022706198.1 and WP_022706199.1 and WP_022706582.1 and WP_084686405.1) | -
Oxalate:Formate antiporter (periplasm) | Formate [cytosol] + Oxalate [periplasm] ⇌ Oxalate [cytosol] + Formate [periplasm] | several | - | - | -
Phosphatidate transport via ABC system (n-C12:0, periplasm) | ATP [cytosol] + H2O [cytosol] + 1,2-didodecanoyl-sn-glycerol 3-phosphate [cytosol] → ADP [cytosol] + H+ [cytosol] + Phosphate [cytosol] + 1,2-didodecanoyl-sn-glycerol 3-phosphate [periplasm] | several | - | WP_022705775.1 or WP_022706948.1 | -
Phosphatidate transport via ABC system (n-C14:0, periplasm) | ATP [cytosol] + H2O [cytosol] + 1,2-ditetradecanoyl-sn-glycerol 3-phosphate [cytosol] → ADP [cytosol] + H+ [cytosol] + Phosphate [cytosol] + 1,2-ditetradecanoyl-sn-glycerol 3-phosphate [periplasm] | several | - | WP_022705775.1 or WP_022706948.1 | -
Phosphatidate transport via ABC system (n-C14:1, periplasm) | ATP [cytosol] + H2O [cytosol] + 1,2-ditetradec-7-enoyl-sn-glycerol 3-phosphate [cytosol] → ADP [cytosol] + H+ [cytosol] + Phosphate [cytosol] + 1,2-ditetradec-7-enoyl-sn-glycerol 3-phosphate [periplasm] | several | - | WP_022705775.1 or WP_022706948.1 | -
Phosphatidate transport via ABC system (n-C16:0, periplasm) | ATP [cytosol] + H2O [cytosol] + 1,2-dihexadecanoyl-sn-glycerol 3-phosphate [cytosol] → ADP [cytosol] + H+ [cytosol] + Phosphate [cytosol] + 1,2-dihexadecanoyl-sn-glycerol 3-phosphate [periplasm] | several | - | WP_022705775.1 or WP_022706948.1 | -
Phosphatidate transport via ABC system (n-C16:1, periplasm) | ATP [cytosol] + H2O [cytosol] + 1,2-dihexadec-9-enoyl-sn-glycerol 3-phosphate [cytosol] → ADP [cytosol] + H+ [cytosol] + Phosphate [cytosol] + 1,2-dihexadec-9-enoyl-sn-glycerol 3-phosphate [periplasm] | several | - | WP_022705775.1 or WP_022706948.1 | -
Phosphatidate transport via ABC system (n-C18:0, periplasm) | ATP [cytosol] + H2O [cytosol] + 1,2-dioctadecanoyl-sn-glycerol 3-phosphate [cytosol] → ADP [cytosol] + H+ [cytosol] + Phosphate [cytosol] + 1,2-dioctadecanoyl-sn-glycerol 3-phosphate [periplasm] | several | - | WP_022705775.1 or WP_022706948.1 | -
Phosphatidate transport via ABC system (n-C18:1, periplasm) | ATP [cytosol] + H2O [cytosol] + 1,2-dioctadec-11-enoyl-sn-glycerol 3-phosphate [cytosol] → ADP [cytosol] + H+ [cytosol] + Phosphate [cytosol] + 1,2-dioctadec-11-enoyl-sn-glycerol 3-phosphate [periplasm] | several | - | WP_022705775.1 or WP_022706948.1 | -
Phenylacetic acid transport via sodium symport MSF | Sodium [periplasm] + Phenylacetic acid [periplasm] ⇌ Sodium [cytosol] + Phenylacetic acid [cytosol] | several | - | - | -
Phosphatidylethanolamine transport via ABC system (n-C14:0, periplasm) | ATP [cytosol] + H2O [cytosol] + Phosphatidylethanolamine (ditetradecanoyl, n-C14:0) [cytosol] → ADP [cytosol] + H+ [cytosol] + Phosphate [cytosol] + Phosphatidylethanolamine (ditetradecanoyl, n-C14:0) [periplasm] | several | - | WP_022705775.1 or WP_022706948.1 | -
Phosphatidylethanolamine transport via ABC system (n-C14:1, periplasm) | ATP [cytosol] + H2O [cytosol] + Phosphatidylethanolamine (ditetradec-7-enoyl, n-C14:1) [cytosol] → ADP [cytosol] + H+ [cytosol] + Phosphate [cytosol] + Phosphatidylethanolamine (ditetradec-7-enoyl, n-C14:1) [periplasm] | several | - | WP_022705775.1 or WP_022706948.1 | -
Phosphatidylethanolamine transport via ABC system (n-C16:0, periplasm) | ATP [cytosol] + H2O [cytosol] + Phosphatidylethanolamine (dihexadecanoyl, n-C16:0) [cytosol] → ADP [cytosol] + H+ [cytosol] + Phosphate [cytosol] + Phosphatidylethanolamine (dihexadecanoyl, n-C16:0) [periplasm] | several | - | WP_022705775.1 or WP_022705796.1 or WP_022706948.1 | -
Phosphatidylethanolamine transport via ABC system (n-C16:1, periplasm) | ATP [cytosol] + H2O [cytosol] + Phosphatidylethanolamine (dihexadec-9enoyl, n-C16:1) [cytosol] → ADP [cytosol] + H+ [cytosol] + Phosphate [cytosol] + Phosphatidylethanolamine (dihexadec-9enoyl, n-C16:1) [periplasm] | several | - | WP_022705775.1 or WP_022705796.1 or WP_022706948.1 | -
Phosphatidylethanolamine transport via ABC system (n-C18:0, periplasm) | ATP [cytosol] + H2O [cytosol] + Phosphatidylethanolamine (dioctadecanoyl, n-C18:0) [cytosol] → ADP [cytosol] + H+ [cytosol] + Phosphate [cytosol] + Phosphatidylethanolamine (dioctadecanoyl, n-C18:0) [periplasm] | several | - | WP_022705775.1 or WP_022705796.1 or WP_022706948.1 | -
Phosphatidylethanolamine transport via ABC system (n-C18:1, periplasm) | ATP [cytosol] + H2O [cytosol] + Phosphatidylethanolamine (dioctadec-11-enoyl, n-C18:1) [cytosol] → ADP [cytosol] + H+ [cytosol] + Phosphate [cytosol] + Phosphatidylethanolamine (dioctadec-11-enoyl, n-C18:1) [periplasm] | several | - | WP_022705775.1 or WP_022705796.1 or WP_022706948.1 | -
Phosphatidylglycerol transport via ABC system (n-C12:0, periplasm) | ATP [cytosol] + H2O [cytosol] + Phosphatidylglycerol (didodecanoyl, n-C12:0) [cytosol] → ADP [cytosol] + H+ [cytosol] + Phosphate [cytosol] + Phosphatidylglycerol (didodecanoyl, n-C12:0) [periplasm] | several | - | WP_022705775.1 or WP_022706948.1 | -
Phosphatidylglycerol transport via ABC system (n-C14:0, periplasm) | ATP [cytosol] + H2O [cytosol] + Phosphatidylglycerol (ditetradecanoyl, n-C14:0) [cytosol] → ADP [cytosol] + H+ [cytosol] + Phosphate [cytosol] + Phosphatidylglycerol (ditetradecanoyl, n-C14:0) [periplasm] | several | - | WP_022705775.1 or WP_022706948.1 | -
Phosphatidylglycerol transport via ABC system (n-C14:1, periplasm) | ATP [cytosol] + H2O [cytosol] + Phosphatidylglycerol (ditetradec-7-enoyl, n-C14:1) [cytosol] → ADP [cytosol] + H+ [cytosol] + Phosphate [cytosol] + Phosphatidylglycerol (ditetradec-7-enoyl, n-C14:1) [periplasm] | several | - | WP_022705775.1 or WP_022706948.1 | -
Phosphatidylglycerol transport via ABC system (n-C16:0, periplasm) | ATP [cytosol] + H2O [cytosol] + Phosphatidylglycerol (dihexadecanoyl, n-C16:0) [cytosol] → ADP [cytosol] + H+ [cytosol] + Phosphate [cytosol] + Phosphatidylglycerol (dihexadecanoyl, n-C16:0) [periplasm] | several | - | WP_022705775.1 or WP_022706948.1 | -
Phosphatidylglycerol transport via ABC system (n-C16:1, periplasm) | ATP [cytosol] + H2O [cytosol] + Phosphatidylglycerol (dihexadec-9-enoyl, n-C16:1) [cytosol] → ADP [cytosol] + H+ [cytosol] + Phosphate [cytosol] + Phosphatidylglycerol (dihexadec-9-enoyl, n-C16:1) [periplasm] | several | - | WP_022705775.1 or WP_022706948.1 | -
Phosphatidylglycerol transport via ABC system (n-C18:0, periplasm) | ATP [cytosol] + H2O [cytosol] + Phosphatidylglycerol (dioctadecanoyl, n-C18:0) [cytosol] → ADP [cytosol] + H+ [cytosol] + Phosphate [cytosol] + Phosphatidylglycerol (dioctadecanoyl, n-C18:0) [periplasm] | several | - | WP_022705775.1 or WP_022706948.1 | -
Phosphatidylglycerol transport via ABC system (n-C18:1, periplasm) | ATP [cytosol] + H2O [cytosol] + Phosphatidylglycerol (dioctadec-11-enoyl, n-C18:1) [cytosol] → ADP [cytosol] + H+ [cytosol] + Phosphate [cytosol] + Phosphatidylglycerol (dioctadec-11-enoyl, n-C18:1) [periplasm] | several | - | WP_022705775.1 or WP_022706948.1 | -
Phosphatidylglycerophosphate transport via ABC system (n-C12:0, periplasm) | ATP [cytosol] + H2O [cytosol] + Phosphatidylglycerophosphate (didodecanoyl, n-C12:0) [cytosol] → ADP [cytosol] + H+ [cytosol] + Phosphate [cytosol] + Phosphatidylglycerophosphate (didodecanoyl, n-C12:0) [periplasm] | several | - | WP_022705775.1 or WP_022705796.1 or WP_022706948.1 | -
Phosphatidylglycerophosphate transport via ABC system (n-C14:0, periplasm) | ATP [cytosol] + H2O [cytosol] + Phosphatidylglycerophosphate (ditetradecanoyl, n-C14:0) [cytosol] → ADP [cytosol] + H+ [cytosol] + Phosphate [cytosol] + Phosphatidylglycerophosphate (ditetradecanoyl, n-C14:0) [periplasm] | several | - | WP_022705775.1 or WP_022706948.1 | -
Phosphatidylglycerophosphate transport via ABC system (n-C14:1, periplasm) | ATP [cytosol] + H2O [cytosol] + Phosphatidylglycerophosphate (ditetradec-7-enoyl, n-C14:1) [cytosol] → ADP [cytosol] + H+ [cytosol] + Phosphate [cytosol] + Phosphatidylglycerophosphate (ditetradec-7-enoyl, n-C14:1) [periplasm] | several | - | WP_022705775.1 or WP_022706948.1 | -
Phosphatidylglycerophosphate transport via ABC system (n-C16:0, periplasm) | ATP [cytosol] + H2O [cytosol] + Phosphatidylglycerophosphate (dihexadecanoyl, n-C16:0) [cytosol] → ADP [cytosol] + H+ [cytosol] + Phosphate [cytosol] + Phosphatidylglycerophosphate (dihexadecanoyl, n-C16:0) [periplasm] | several | - | WP_022705775.1 or WP_022705796.1 or WP_022706948.1 | -
Phosphatidylglycerophosphate transport via ABC system (n-C16:1, periplasm) | ATP [cytosol] + H2O [cytosol] + Phosphatidylglycerophosphate (dihexadec-9-enoyl, n-C16:1) [cytosol] → ADP [cytosol] + H+ [cytosol] + Phosphate [cytosol] + Phosphatidylglycerophosphate (dihexadec-9-enoyl, n-C16:1) [periplasm] | several | - | WP_022705775.1 or WP_022705796.1 or WP_022706948.1 | -
Phosphatidylglycerophosphate transport via ABC system (n-C18:0, periplasm) | ATP [cytosol] + H2O [cytosol] + Phosphatidylglycerophosphate (dioctadecanoyl, n-C18:0) [cytosol] → ADP [cytosol] + H+ [cytosol] + Phosphate [cytosol] + Phosphatidylglycerophosphate (dioctadecanoyl, n-C18:0) [periplasm] | several | - | WP_022705775.1 or WP_022705796.1 or WP_022706948.1 | -
Phosphatidylglycerophosphate transport via ABC system (n-C18:1, periplasm) | ATP [cytosol] + H2O [cytosol] + Phosphatidylglycerophosphate (dioctadec-11-enoyl, n-C18:1) [cytosol] → ADP [cytosol] + H+ [cytosol] + Phosphate [cytosol] + Phosphatidylglycerophosphate (dioctadec-11-enoyl, n-C18:1) [periplasm] | several | - | WP_022705775.1 or WP_022705796.1 or WP_022706948.1 | -
H+/Propionate symporter (periplasm) | H+ [periplasm] + Propionate (n-C3:0) [periplasm] → H+ [cytosol] + Propionate (n-C3:0) [cytosol] | several | - | WP_022707337.1 | -
Na+/Propionate symporter (periplasm) | Sodium [periplasm] + Propionate (n-C3:0) [periplasm] → Sodium [cytosol] + Propionate (n-C3:0) [cytosol] | several | - | WP_022706278.1 or WP_022707337.1 | -
L-proline transport via ABC system (periplasm) | ATP [cytosol] + H2O [cytosol] + L-Proline [periplasm] → ADP [cytosol] + H+ [cytosol] + Phosphate [cytosol] + L-Proline [cytosol] | several | - | (WP_022706122.1 and WP_022706124.1) or (WP_022706765.1 and WP_022706766.1 and WP_022706767.1) or (WP_022708243.1 and WP_022708244.1 and WP_022708245.1 and WP_022708246.1) or (WP_022706716.1 and WP_022706717.1 and WP_022706718.1 and WP_022706719.1 and WP_022706720.1) | -
L-proline reversible transport via proton symport (periplasm) | H+ [periplasm] + L-Proline [periplasm] ⇌ H+ [cytosol] + L-Proline [cytosol] | several | - | - | -
L-Prolinylglycine (Pro-Gly) transport via ABC system (periplasm) | ATP [cytosol] + H2O [cytosol] + L-Prolinylglycine [periplasm] → ADP [cytosol] + H+ [cytosol] + Phosphate [cytosol] + L-Prolinylglycine [cytosol] | several | - | (WP_022706791.1 and WP_022708317.1 and WP_022708332.1 and WP_028725719.1 and WP_051142317.1) or (WP_022707480.1 and WP_022708317.1 and WP_022708332.1 and WP_028725719.1 and WP_028725999.1) or (WP_022708317.1 and WP_022708332.1 and WP_028725719.1 and WP_028725823.1 and WP_051142317.1) | -
Na+/Proline-L symporter (periplasm) | Sodium [periplasm] + L-Proline [periplasm] → Sodium [cytosol] + L-Proline [cytosol] | several | - | WP_022706278.1 | -
Putrescine transport via ABC system (periplasm) | ATP [cytosol] + H2O [cytosol] + Putrescine [periplasm] → ADP [cytosol] + H+ [cytosol] + Phosphate [cytosol] + Putrescine [cytosol] | several | 3.6.3.31 | WP_022706834.1 or (WP_022706830.1 and WP_022706831.1 and WP_022706833.1 and WP_022706834.1) | -
Pyruvate reversible transport via proton symport (periplasm) | H+ [periplasm] + Pyruvate [periplasm] ⇌ H+ [cytosol] + Pyruvate [cytosol] | several | - | WP_022707337.1 | -
Pyruvate transport via sodium symport | Sodium [periplasm] + Pyruvate [periplasm] → Sodium [cytosol] + Pyruvate [cytosol] | several | - | WP_022707337.1 | -
D-ribose transport via ABC system (periplasm) | ATP [cytosol] + H2O [cytosol] + D-Ribose [periplasm] → ADP [cytosol] + H+ [cytosol] + Phosphate [cytosol] + D-Ribose [cytosol] | several | 3.6.3.17 | WP_022706234.1 | -
L-serine reversible transport via proton symport (periplasm) | H+ [periplasm] + L-Serine [periplasm] ⇌ H+ [cytosol] + L-Serine [cytosol] | several | - | - | -
Sulfoacetate transport via ABC system (periplasm) | ATP [cytosol] + H2O [cytosol] + Sulfoacetate [periplasm] → ADP [cytosol] + H+ [cytosol] + Phosphate [cytosol] + Sulfoacetate [cytosol] | several | - | - | -
D Tartrate facilitated transport periplasm | D-tartrate [periplasm] ⇌ D-tartrate [cytosol] | several | - | - | -
Taurine transport via ABC system (periplasm) | ATP [cytosol] + H2O [cytosol] + Taurine [periplasm] → ADP [cytosol] + H+ [cytosol] + Phosphate [cytosol] + Taurine [cytosol] | several | 3.6.3.36 | WP_022706115.1 and WP_022706116.1 and WP_022706117.1 | -
UHBZ1t LPAREN pp RPAREN | H+ [periplasm] + 4-Hydroxybenzoate [periplasm] ⇌ 4-Hydroxybenzoate [cytosol] + H+ [cytosol] | several | - | - | -
Urea transport via facilitate diffusion (periplasm) | Urea [periplasm] ⇌ Urea [cytosol] | several | - | - | -
L-valine transport via ABC system (periplasm) | ATP [cytosol] + H2O [cytosol] + L-Valine [periplasm] → ADP [cytosol] + H+ [cytosol] + Phosphate [cytosol] + L-Valine [cytosol] | several | - | WP_022708243.1 and WP_022708244.1 and WP_022708245.1 and WP_022708246.1 | -
L-arabinose transport via proton symport (periplasm) | L-Arabinose [periplasm] + H+ [periplasm] ⇌ L-Arabinose [cytosol] + H+ [cytosol] | several | - | - | -
L-arabinose transport via proton antiport (periplasm) | L-Arabinose [cytosol] + H+ [periplasm] → H+ [cytosol] + L-Arabinose [periplasm] | several | - | WP_022706182.1 | -
L-arginine transport via ABC system (periplasm) | ATP [cytosol] + H2O [cytosol] + L-Arginine [periplasm] → ADP [cytosol] + L-Arginine [cytosol] + H+ [cytosol] + Phosphate [cytosol] | several | 3.6.3.21 | (WP_022706198.1 and WP_022706199.1 and WP_022706582.1 and WP_022706583.1) or (WP_022706198.1 and WP_022706199.1 and WP_022706582.1 and WP_084686405.1) or (WP_022708243.1 and WP_022708244.1 and WP_022708245.1 and WP_022708246.1) | -
L-arginine transport out via proton antiport (cytoplasm to periplasm) | L-Arginine [cytosol] + H+ [periplasm] → H+ [cytosol] + L-Arginine [periplasm] | several | - | WP_022706811.1 | -
Arsenate reversible transport via symport (periplasm) | H+ [periplasm] + Arsenate [periplasm] ⇌ Arsenate [cytosol] + H+ [cytosol] | several | - | - | -
Arsenate transporter via sodium antiport (periplasm) | Arsenate [cytosol] + Sodium [periplasm] → Sodium [cytosol] + Arsenate [periplasm] | several | - | WP_028725886.1 | -
L-cysteine uptake via ABC system (periplasm) | ATP [cytosol] + H2O [cytosol] + L-Cysteine [periplasm] → ADP [cytosol] + L-Cysteine [cytosol] + H+ [cytosol] + Phosphate [cytosol] | several | 3.6.3.21 | WP_022708077.1 and WP_022708078.1 and WP_022708079.1 | -
L-cysteine export via facilitated transport | L-Cysteine [cytosol] → L-Cysteine [periplasm] | several | - | WP_022708305.1 | -
Glutathione export via ABC system (cytoplasm to periplasm) | ATP [cytosol] + Reduced glutathione [cytosol] + H2O [cytosol] → ADP [cytosol] + H+ [cytosol] + Phosphate [cytosol] + Reduced glutathione [periplasm] | several | - | - | -
Reduced glutathione via ABC system (periplasm) | ATP [cytosol] + H2O [cytosol] + Reduced glutathione [periplasm] → ADP [cytosol] + Reduced glutathione [cytosol] + H+ [cytosol] + Phosphate [cytosol] | several | - | (WP_022706150.1 and WP_022706383.1 and WP_022707752.1 and WP_022708312.1) or (WP_022706150.1 and WP_022706790.1 and WP_022707752.1 and WP_022708312.1) or (WP_022706383.1 and WP_022707752.1 and WP_022708312.1 and WP_028725823.1) | -
Indole transport via proton symport, irreversible (periplasm) | H+ [cytosol] + Indole [cytosol] → H+ [periplasm] + Indole [periplasm] | several | - | WP_022706511.1 | -
Indole transport via proton symport, reversible (periplasm) | H+ [periplasm] + Indole [periplasm] ⇌ H+ [cytosol] + Indole [cytosol] | several | - | - | -
Lactose transport via proton aniport (periplasm) | Lactose [cytosol] + H+ [periplasm] → H+ [cytosol] + Lactose [periplasm] | several | - | WP_022706182.1 | -
Lactose transport via proton symport (periplasm) | H+ [periplasm] + Lactose [periplasm] ⇌ H+ [cytosol] + Lactose [cytosol] | several | - | - | -
L-lysine transport via ABC system (periplasm) | ATP [cytosol] + H2O [cytosol] + L-Lysine [periplasm] → ADP [cytosol] + H+ [cytosol] + L-Lysine [cytosol] + Phosphate [cytosol] | several | 3.6.3.21 | (WP_022706198.1 and WP_022706199.1 and WP_022706582.1 and WP_022706583.1) or (WP_022706198.1 and WP_022706199.1 and WP_022706582.1 and WP_084686405.1) or (WP_022706198.1 and WP_022706201.1 and WP_022706583.1 and WP_022706584.1) | -
L-lysine transport out via proton antiport (cytoplasm to periplasm) | L-Lysine [cytosol] + H+ [periplasm] → H+ [cytosol] + L-Lysine [periplasm] | several | - | WP_022706811.1 or WP_028725938.1 | -
Melibiose transport in via symport (periplasm) | H+ [periplasm] + Melibiose [periplasm] → H+ [cytosol] + Melibiose [cytosol] | several | - | - | -
Melibiose transport in via antiport (periplasm) | Melibiose [cytosol] + H+ [periplasm] → H+ [cytosol] + Melibiose [periplasm] | several | - | WP_022706182.1 | -
Spermidine transport via ABC system (periplasm) | ATP [cytosol] + H2O [cytosol] + Spermidine [periplasm] → ADP [cytosol] + H+ [cytosol] + Phosphate [cytosol] + Spermidine [cytosol] | several | 3.6.3.31 | WP_022706830.1 and WP_022706831.1 and WP_022706833.1 and WP_022706834.1 | -
Spermidine transport out via proton antiport (periplasm) | Spermidine [cytosol] + H+ [periplasm] → H+ [cytosol] + Spermidine [periplasm] | several | - | - | -

Genes: WP_051142287.1, WP_022705849.1, WP_022707337.1, WP_022706807.1, WP_022706716.1, WP_022706717.1, WP_022706718.1, WP_022706719.1, WP_022706720.1, WP_022706791.1, WP_022708317.1, WP_022708332.1, WP_028725719.1, WP_051142317.1, WP_022707480.1, WP_028725999.1, WP_028725823.1, WP_022708331.1, WP_028725717.1, WP_022706630.1, WP_022706182.1, WP_022706198.1, WP_022706199.1, WP_022706582.1, WP_022706583.1, WP_084686405.1, WP_022708243.1, WP_022708244.1, WP_022708245.1, WP_022708246.1, WP_022706811.1, WP_028725886.1, WP_084686394.1, WP_022706115.1, WP_022706116.1, WP_022706117.1, WP_022707887.1, WP_022707038.1, WP_022707039.1, WP_022707040.1, WP_022707041.1, WP_022707465.1, WP_022707526.1, WP_022708077.1, WP_022708078.1, WP_022708079.1, WP_022708305.1, WP_022706076.1, WP_022705859.1, WP_084686525.1, WP_022706213.1, WP_022706552.1, WP_022706553.1, WP_022706554.1, WP_022706246.1, WP_022706555.1, WP_028725471.1, WP_022708083.1, WP_022708084.1, WP_022708085.1, WP_022708086.1, WP_028725507.1, WP_022706765.1, WP_022706766.1, WP_022706767.1, WP_022707844.1, WP_022706150.1, WP_022706383.1, WP_022707752.1, WP_022708312.1, WP_022706790.1, WP_022706511.1, WP_022705775.1, WP_022706948.1, WP_022706201.1, WP_022706584.1, WP_028725938.1, WP_022706841.1, WP_022706842.1, WP_022706840.1, WP_040595822.1, WP_022705796.1, WP_022706278.1, WP_022706122.1, WP_022706124.1, WP_022706834.1, WP_022706830.1, WP_022706831.1, WP_022706833.1, WP_022706234.1